# Cell cycle organisation > organelle division > plastid division > FtsZ ring placement > assembly regulator (PARC6)

Organism: Lolium perenne
Source: MapMan bin assignment (PLAZA 5.0)

Genes assigned to this bin (1):
- V3.Lp_chr2_0G24330

Identifier: 13.6.1.2.6
Parent bin: Cell cycle organisation > organelle division > plastid division > FtsZ ring placement
